AGORA2 Enterococcus faecium ERR2221216: ROS detoxification
Organism: Enterococcus faecium ERR2221216
3 reactions and 4 genes.

1. Superoxide Dismutase (SPODM), EC 1.15.1.1
   2 H+ + 2 superoxide => Hydrogen peroxide + O2  (cytosol)
   Genes: ERR2221216.contigs.RAST.CDS.757

2. hydrogen peroxide reductase (thioredoxin) (THIORDXi), EC 1.11.1.7
   Hydrogen peroxide + Reduced thioredoxin => 2 H2O + Oxidized thioredoxin  (cytosol)
   Genes: ERR2221216.contigs.RAST.CDS.2230

3. Hydrogen-Peroxide:Hydrogen-Peroxide Oxidoreductase Ec:1.11.1.6 (r0010)
   2 Hydrogen peroxide => 2 H2O + O2  (cytosol)
   Genes: ERR2221216.contigs.RAST.CDS.722 or ERR2221216.contigs.RAST.CDS.2031

Genes: ERR2221216.contigs.RAST.CDS.757, ERR2221216.contigs.RAST.CDS.2230, ERR2221216.contigs.RAST.CDS.722, ERR2221216.contigs.RAST.CDS.2031